Phosphatidylethanolamine biosynthesis in Spirosoma agri

Class: Phospholipid metabolism. Proteins placed by automatic annotation (unreviewed entries).

Sub-pathway: phosphatidylethanolamine from CDP-diacylglycerol
Step 2 of 2: phosphatidylserine decarboxylase (EC 4.1.1.65). Genes: psd (GK091_26895, A0A6M0IRB6)
  a 1,2-diacyl-sn-glycero-3-phospho-L-serine + H(+) = a 1,2-diacyl-sn-glycero-3-phosphoethanolamine + CO2 [RHEA:20828]
